Phenylalanine metabolism in unclassified Clostridium (metagenomic species pangenome msp_0515)
Subsystem of Gut microbiome atlas model msp_0515, a genome-scale metabolic model of unclassified Clostridium (metagenomic species pangenome msp_0515). It holds 9 reactions.
The model file names no subsystems; reactions are grouped by the subsystem or pathway that their identifiers have in BiGG, VMH, KEGG or MetaCyc, so a group may be only a fragment of its pathway.

1. acetaldehyde:NAD+ oxidoreductase (CoA-acetylating) (rxn00171), EC 1.2.1.10
   NAD + CoA + Acetaldehyde => NADH + Acetyl-CoA + H+  (cytosol)

2. L-Phenylalanine:2-oxoglutarate aminotransferase (rxn00493), EC 2.6.1.1, 2.6.1.1, 2.6.1.9, 2.6.1.5, 2.6.1.57, 2.6.1.58, 2.6.1.9
   2-Oxoglutarate + L-Phenylalanine <=> L-Glutamate + Phenylpyruvate  (cytosol)

3. N-Benzoylglycine amidohydrolase (rxn01037), EC 3.5.1.32
   H2O + Hippurate <=> Glycine + Benzoate  (cytosol)

4. S-Adenosyl-L-methionine:caffeoyl-CoA 3-O-methyltransferase (rxn01426), EC 2.1.1.104
   S-Adenosyl-L-methionine + Caffeoyl-CoA => S-Adenosyl-homocysteine + H+ + Feruloyl-CoA  (cytosol)

5. Phenylpropanoate:NAD+ delta2-oxidoreductase (rxn01610), EC 1.3.1.31
   NADH + H+ + (E)-Cinnamate => NAD + Phenylpropanoate  (cytosol)

6. Phenylglyoxylate:NAD+ oxidoreductase (rxn01772), EC 1.2.1.58
   NAD + CoA + Benzoylformate => NADH + CO2 + Benzoyl-CoA  (cytosol)

7. Phenylacetate:CoA ligase (rxn01842), EC 6.2.1.30
   ATP + CoA + PACT => PPi + AMP + Phenylacetyl-CoA  (cytosol)

8. Phenethylamine:oxygen oxidoreductase (deaminating) (rxn01903), EC 1.4.3.21, 1.4.3.4, 1.4.3.6
   H2O + O2 + Phenethylamine => NH3 + H2O2 + alpha-Tolualdehyde  (cytosol)

9. (S)-3-hydroxyacyl-CoA:NAD+ oxidoreductase (rxn04750), EC 1.1.1.35
   NADH + H+ + 3-Oxoadipyl-CoA => NAD + (3S)-3-Hydroxyadipyl-CoA  (cytosol)